MapMan bin: Protein homeostasis > ubiquitin-proteasome system > membrane-associated protein degradation > ER-associated protein degradation (ERAD) > delivery to proteasome > ubiquitin shuttling factor (DDI1)
Species: Marchantia polymorpha
Database: MapMan bin assignment (PLAZA 5.0)
Identifier: 19.2.4.2.4.2
Parent bin: Protein homeostasis > ubiquitin-proteasome system > membrane-associated protein degradation > ER-associated protein degradation (ERAD) > delivery to proteasome

Genes assigned to this bin (1):
- Mapoly0030s0110
